# Valine, leucine and isoleucine degradation - Nostoc cf. commune
KEGG pathway ncf00280
Organism: Nostoc cf. commune (Prokaryotes > Bacteria > Cyanobacteriota > Nostoc)
Derived from the reference map by orthology, which does not show that the pathway is active here.
Only part of this genome's gene assignments is listed here.
Class: Metabolism > Amino acid metabolism

Reactions:
* L-Leucine <=> 4-Methyl-2-oxopentanoate. L-Leucine + H2O + NAD+ <=> 4-Methyl-2-oxopentanoate + Ammonia + NADH + H+ (R01088, EC 1.4.1.9). Catalysed by leucine dehydrogenase: dhlE (ANSO36C_00420).
* (S)-3-Hydroxyisobutyrate <=> (S)-Methylmalonate semialdehyde. (S)-3-Hydroxyisobutyrate + NAD+ <=> (S)-Methylmalonate semialdehyde + NADH + H+ (R05066, EC 1.1.1.31). Catalysed by 3-hydroxyisobutyrate dehydrogenase: ANSO36C_14240.
* (S)-Methylmalonate semialdehyde => Methylmalonate. (S)-Methylmalonate semialdehyde + NAD+ + H2O <=> Methylmalonate + NADH + H+ (R03869, EC 1.2.1.3). Catalysed by aldehyde dehydrogenase (NAD+): aldH (ANSO36C_29870).
* Methylmalonate => (R)-Methylmalonyl-CoA. Methylmalonate + CoA + ATP <=> (R)-Methylmalonyl-CoA + AMP + Diphosphate (R03383, EC 6.2.1.-). Catalysed by malonyl-CoA/methylmalonyl-CoA synthetase: ANSO36C_18980.
* L-Valine <=> 3-Methyl-2-oxobutanoic acid. L-Valine + H2O + NAD+ <=> 3-Methyl-2-oxobutanoic acid + Ammonia + NADH + H+ (R01434, EC 1.4.1.9). Catalysed by leucine dehydrogenase: dhlE.
